Tlcd4
Organism: Mus musculus (translated from human by orthology)
Evidence: text mining, prediction, high-throughput screens or automatic expansion of pathway diagrams; not curated as such by hand
Identifier: Q8CGF5
Protein name: TLC domain-containing protein 4

Text-mined or predicted regulation:
1. Transcription factors without a cited paper, each regulates transcription of Tlcd4: Cebpa, Ctcf, E2f4, Esr1, Foxa1, Hnf4a, Stat1, Znf263 [PAZAR, DoRothEA confidence D]; Egr1 [JASPAR, PAZAR, DoRothEA confidence C]; Gata1, Tal1 [ENCODE-proximal]